Non-homologous end joining
Organism: Pan troglodytes. WikiPathways WP438.
This pathway was inferred from Homo sapiens pathway WP438.gpml (WP438_r137260) with a 100.0% conversion rate.
Classified as: DNA repair pathway; non-homologous end joining pathway of double-strand break repair

Non-homologous end joining (NHEJ) is a pathway that repairs double-strand breaks in DNA. NHEJ is referred to as "non-homologous" because the break ends are directly ligated without the need for a homologous template, in contrast to homologous recombination, which requires a homologous sequence to guide repair. NHEJ involves binding of the KU heterodimer to double-stranded DNA ends, recruitment of DNA-PKcs (MRX complex in yeast), processing of ends, and recruitment of the DNA ligase IV (LIG4)-XRCC4 complex, which brings about ligation.

NHEJ typically utilizes short homologous DNA sequences called microhomologies to guide repair. These microhomologies are often present in single-stranded overhangs on the ends of double-strand breaks. When the overhangs are perfectly compatible, NHEJ usually repairs the break accurately. Imprecise repair leading to loss of nucleotides can also occur, but is much more common when the overhangs are not compatible. Inappropriate NHEJ can lead to translocations and telomere fusion, hallmarks of tumor cells. NHEJ is evolutionarily conserved throughout all kingdoms of life and is the predominant double-strand break repair pathway in mammalian cells.

Adapted from Wikipedia, KEGG, and REPAIRtoire.

This pathway is part the CPTAC Assay Portal.


Gene products (10): PRKDC, WRN, XRCC5, XRCC6, LIG4, XRCC4, NHEJ1, POLL, POLM, DCLRE1C

Diagram labels: Double-strand break; End binding; Auto-phosphorylation and end processing; Alt 1: Processing with Artemis; Alt 3: Processing with polymerase lambda; Alt 2: Processing with polymerase mu; Gap filling; Ligation
References:
- KEGG https://www.genome.jp/dbget-bin/www_bget?pathway+hsa03450. KEGG Pathway hsa03450
- Wyman C et al. (2006) DNA double-strand break repair: all's well that ends well. Annu Rev Genet. PMID 16895466
- REPAIRtoire Nonhomologous end-joining REPAIRtoire. URL https://repairtoire.genesilico.pl/Pathway/8/